5-phospho-alpha-D-ribose 1-diphosphate biosynthesis in Porphyromonas uenonis 60-3

Class: Metabolic intermediate biosynthesis. Proteins placed by automatic annotation (unreviewed entries).

Sub-pathway: 5-phospho-alpha-D-ribose 1-diphosphate from D-ribose 5-phosphate (route I)
Step 1 of 1: ribose-phosphate diphosphokinase (EC 2.7.6.1). Genes: prs (PORUE0001_0011, C2MA61)
  D-ribose 5-phosphate + ATP = 5-phospho-alpha-D-ribose 1-diphosphate + AMP + H(+) [RHEA:15609]
